One subsystem of EMBL GEMs Virgibacillus soli PL205, a genome-scale metabolic model of Virgibacillus soli PL205: 3 reactions and 4 genes.
The model file names no subsystems; reactions are grouped by the subsystem or pathway that their identifiers have in BiGG, VMH, KEGG or MetaCyc, so a group may be only a fragment of its pathway.

1. D Fructose 1 phosphate D glyceraldehyde 3 phosphate lyase, EC 4.1.2.13
   D-Fructose 1-phosphate <-> Dihydroxyacetone phosphate + D-Glyceraldehyde  (cytosol)
   Genes: WP_057982667.1

2. L-rhamnose transport via proton symport
   H+ [extracellular space] + L-Rhamnose [extracellular space] -> H+ [cytosol] + L-Rhamnose [cytosol]
   Genes: WP_057983621.1

3. D sorbitol dehydrogenase  D fructose producing, EC 1.1.1.15
   NAD+ + D-Sorbitol -> D-Fructose + H+ + NADH  (cytosol)
   Genes: WP_057981471.1 or WP_057981696.1

Subsystem: Fructose and mannose metabolism